Glycine, serine and threonine metabolism in unclassified Oscillibacter (metagenomic species pangenome msp_1251)
Subsystem of Gut microbiome atlas model msp_1251, a genome-scale metabolic model of unclassified Oscillibacter (metagenomic species pangenome msp_1251). It holds 21 reactions.
The model file names no subsystems; reactions are grouped by the subsystem or pathway that their identifiers have in BiGG, VMH, KEGG or MetaCyc, so a group may be only a fragment of its pathway.

reaction | equation | compartment | EC | gene rule | PMID
rxn00337: ATP:L-aspartate 4-phosphotransferase | ATP + L-Aspartate + H+ ⇌ ADP + 4-Phospho-L-aspartate | cytosol | 2.7.2.4 | - | -
rxn01643: L-Aspartate-4-semialdehyde:NADP+ oxidoreductase (phosphorylating) | NADP + Phosphate + L-Aspartate4-semialdehyde ⇌ NADPH + 4-Phospho-L-aspartate | cytosol | 1.2.1.11 | - | -
rxn00420: L-O-Phosphoserine phosphohydrolase | H2O + phosphoserine → Phosphate + L-Serine + H+ | cytosol | 3.1.3.3 | - | -
rxn00165: L-serine ammonia-lyase | L-Serine → NH3 + Pyruvate | cytosol | 4.2.1.13, 4.3.1.15, 4.3.1.17, 4.3.1.19 | - | -
rxn00692: 5,10-Methylenetetrahydrofolate:glycine hydroxymethyltransferase | H2O + Glycine + 5-10-Methylenetetrahydrofolate ⇌ L-Serine + Tetrahydrofolate | cytosol | 2.1.2.1 | - | -
rxn01964: L-Serine hydro-lyase (adding indoleglycerol-phosphate) | L-Serine + Indoleglycerol phosphate → H2O + L-Tryptophan + Glyceraldehyde3-phosphate | cytosol | 4.2.1.20 | - | -
rxn06600: S-aminomethyldihydrolipoylprotein:(6S)-tetrahydrofolate | Tetrahydrofolate + S-Aminomethyldihydrolipoylprotein ⇌ NH3 + 5-10-Methylenetetrahydrofolate + Dihydrolipolprotein | cytosol | 2.1.2.10 | - | -
rxn06493: dihydrolipoylprotein:NAD+ oxidoreductase | NAD + Dihydrolipolprotein ⇌ NADH + H+ + Lipoylprotein | cytosol | 1.8.1.4 | - | -
rxn06377: glycine:lipoylprotein oxidoreductase (decarboxylating and | Glycine + H+ + Lipoylprotein → CO2 + S-Aminomethyldihydrolipoylprotein | cytosol | 1.4.4.2 | - | -
rxn00742: L-Cystathionine Lysteine-lyase (deaminating) | H2O + Cystathionine ⇌ NH3 + L-Cysteine + 2-Oxobutyrate | cytosol | 4.4.1.1 | - | -
rxn01011: D-Glycerate:NADP+ 2-oxidoreductase | NADH + H+ + Hydroxypyruvate → NAD + Glycerate | cytosol | 1.1.1.26, 1.1.1.29, 1.1.1.81 | - | -
rxn01013: D-Glycerate:NADP+ 2-oxidoreductase | NADPH + H+ + Hydroxypyruvate → NADP + Glycerate | cytosol | 1.1.1.79, 1.1.1.81 | - | -
rxn01068: L-Threonine:NAD+ oxidoreductase | NADH + H+ + L-2-Amino-acetoacetate → NAD + L-Threonine | cytosol | 1.1.1.103 | - | -
rxn00737: L-threonine ammonia-lyase | L-Threonine → NH3 + 2-Oxobutyrate | cytosol | 4.3.1.19 | - | -
rxn01300: ATP:L-homoserine O-phosphotransferase | ATP + L-Homoserine → ADP + O-Phospho-L-homoserine | cytosol | 2.7.1.39 | - | -
rxn01069: O-Phospho-L-homoserine phospho-lyase (adding water) | H2O + O-Phospho-L-homoserine → Phosphate + H+ + L-Threonine | cytosol | 4.2.3.1, 4.2.99.2 | - | -
rxn02914: 3-Phosphoserine:2-oxoglutarate aminotransferase | 2-Oxoglutarate + phosphoserine ⇌ L-Glutamate + 3-Phosphonooxypyruvate | cytosol | 2.6.1.52 | - | -
rxn00275: Glycine:2-oxoglutarate aminotransferase | 2-Oxoglutarate + Glycine ⇌ L-Glutamate + Glyoxalate | cytosol | 2.6.1.4 | - | -
rxn01101: 3-Phospho-D-glycerate:NAD+ 2-oxidoreductase | NADH + H+ + 3-Phosphonooxypyruvate → NAD + 3-Phosphoglycerate | cytosol | 1.1.1.95 | - | -
rxn04142: L-Allothreonine acetaldehyde-lyase | L-Allothreonine → Glycine + Acetaldehyde | cytosol | 4.1.2.5 | - | -
rxn00541: L-Threonine acetaldehyde-lyase | Glycine + Acetaldehyde → L-Threonine | cytosol | 4.1.2.5 | - | -